KDO(2)-lipid A biosynthesis in Geobacter argillaceus

Class: Glycolipid biosynthesis. Proteins placed by automatic annotation (unreviewed entries).

Other members. Genes: acpP (JN12_01433, A0A562VNS1)
